One subsystem of Path2Models BMID000000140990, a genome-scale metabolic model of Rickettsia philipii (strain 364D): 10 reactions and 8 genes.
The model assigns no subsystems; reactions are grouped by the KEGG pathway of their KEGG reaction, so a group may be only a fragment of its pathway. Arrows are two-way because the pipeline did not curate directions.

1. CDP-diacylglycerol:L-serine 3-phosphatidyltransferase, EC 2.7.8.8
   H(+) + CMP + 3-sn-phosphatidyl-L-serine <=> a CDP-diacylglycerol + L-serine  (intracellular)
   Genes: RSA_01805

2. CTP:phosphatidate cytidyltransferase, EC 2.7.7.41
   H(+) + diphosphate(3-) + a CDP-diacylglycerol <=> H(+) + a 1,2-diacylglycerol-3-phosphate + CTP(3-)  (intracellular)
   Genes: RSA_03270

3. acyl-CoA:1-acyl-sn-glycerol-3-phosphate 2-O-acyltransferase, EC 2.3.1.51
   a 1,2-diacylglycerol-3-phosphate + CoA <=> 1-acyl-sn-glycerol 3-phosphate + acyl-CoA  (intracellular)
   Genes: RSA_04170

4. CDP-diacylglycerol:sn-glycerol-3-phosphate 3-phosphatidyltransferase, EC 2.7.8.5
   H(+) + CMP + 3-(3-sn-phosphatidyl)-sn-glycerol 1-phosphate <=> a CDP-diacylglycerol + sn-glycerol 3-phosphate(2-)  (intracellular)
   Genes: RSA_00430

5. sn-Glycerol-3-phosphate:NAD+ 2-oxidoreductase, EC 1.1.1.261, 1.1.1.8, 1.1.1.94
   H(+) + NADH(2-) + glycerone phosphate <=> sn-glycerol 3-phosphate(2-) + NAD(+)  (intracellular)
   Genes: RSA_03415

6. sn-Glycerol-3-phosphate:NADP+ 2-oxidoreductase, EC 1.1.1.261, 1.1.1.94
   H(+) + NADPH + glycerone phosphate <=> NADP(+) + sn-glycerol 3-phosphate(2-)  (intracellular)
   Genes: RSA_03415

7. Phosphatidylglycerophosphate phosphohydrolase, EC 3.1.3.27
   H2O + 3-(3-sn-phosphatidyl)-sn-glycerol 1-phosphate <=> sn-glycerol 3-phosphate(2-) + phosphate  (intracellular)
   Genes: RSA_06420

8. L-1-phosphatidylethanolamine:L-serine phosphatidyltransferase, EC 2.7.8.29
   ethanolamine + 3-sn-phosphatidyl-L-serine <=> sn-glycero-3-phosphoethanolamine zwitterion + L-serine  (intracellular)
   Genes: RSA_01800

9. Phsophatidyl-L-serine carboxy-lyase, EC 4.1.1.65
   H(+) + 3-sn-phosphatidyl-L-serine <=> CO(2) + sn-glycero-3-phosphoethanolamine zwitterion  (intracellular)
   Genes: RSA_01800

10. 2-Acyl-sn-glycero-3-phosphoethanolamine O-acyltransferase, EC 2.3.1.40
   2-acyl-sn-glycero-3-phosphoethanolamine + acyl-[acyl-carrier protein] <=> sn-glycero-3-phosphoethanolamine zwitterion + holo-[acyl-carrier protein]  (intracellular)
   Genes: RSA_05310

Subsystem: Glycerophospholipid metabolism